MapMan bin: Photosynthesis > photophosphorylation > Cytb6/f to PS-I electron carriers > plastocyanin copper-protein (PetE)
Species: Ananas comosus
Database: MapMan bin assignment (PLAZA 5.0)
Identifier: 1.1.3.1
Parent bin: Photosynthesis > photophosphorylation > Cytb6/f to PS-I electron carriers

Genes assigned to this bin (1):
- LOC109703532 (plastocyanin)
